Organism: Ovis aries

Ligands in cell-cell communication lists:
1. ENSOARG00020026062: listed by ConnectomeDB2025; inferred from the human pair; PMID 10652336, 24157461, 24211252
2. LGALS1 (Galectin-1): listed by ConnectomeDB2025; inferred from the human pair; PMID 10946254

Receptor: ENSOARG00020026058